A KEGG organism pathway
Organism: Kosakonia calanthes (Prokaryotes > Bacteria > Enterobacteria > Kosakonia)
Projected from a reference pathway through KEGG orthologs, so not all of it need apply to this organism.
Only part of this genome's gene assignments is listed here.

[Genes]
- ligB (AAEY27_00575): DNA ligase (NAD+) [K01972; EC 6.5.1.2]
- ligA (AAEY27_06700): DNA ligase (NAD+) [K01972; EC 6.5.1.2]
- polA (AAEY27_21960): DNA polymerase I [K02335; EC 2.7.7.7]
- uvrD (AAEY27_21220): ATP-dependent DNA helicase UvrD/PcrA/SRS2 [K03657; EC 5.6.2.4]
- uvrA (AAEY27_20560): excinuclease ABC subunit A [K03701]
- uvrB (AAEY27_15025): excinuclease ABC subunit B [K03702]
- uvrC (AAEY27_09195): excinuclease ABC subunit C [K03703]
- mfd (AAEY27_13280): transcription-repair coupling factor (superfamily II helicase) [K03723; EC 5.6.2.4]

This pathway is Nucleotide excision repair - Kosakonia calanthes.
KEGG pathway kca03420
Class: Genetic Information Processing > Replication and repair
